# Cellular respiration > oxidative phosphorylation > NADH dehydrogenase complex > non-core modules > alpha subcomplex > component NDUFA9

Organism: Ananas comosus
Source: MapMan bin assignment (PLAZA 5.0)

Genes assigned to this bin (1):
- LOC109703559 (NADH dehydrogenase [ubiquinone] 1 alpha subcomplex subunit 9, mitochondrial)

Identifier: 2.4.1.4.1.8
Parent bin: Cellular respiration > oxidative phosphorylation > NADH dehydrogenase complex > non-core modules > alpha subcomplex
